# Riboflavin metabolism - Streptomyces violaceus
KEGG pathway sjn00740
Organism: Streptomyces violaceus (Prokaryotes > Bacteria > Actinomycetota > Streptomyces)
Genes are placed on KEGG's reference pathway by orthology. The organism may not use every step.
Class: Metabolism > Metabolism of cofactors and vitamins

Riboflavin biosynthesis, plants and bacteria, GTP => riboflavin/FMN/FAD (module M00125, partly present)
1) GTP => 2,5-Diamino-6-(5-phospho-D-ribosylamino)pyrimidin-4(3H)-one. GTP + 4 H2O <=> Formate + 2,5-Diamino-6-(5-phospho-D-ribosylamino)pyrimidin-4(3H)-one + 2 Orthophosphate (R00425, EC 3.5.4.25). Catalysed by GTP cyclohydrolase II: ribA (RI060_22520), ribA (RI060_06480); 3,4-dihydroxy 2-butanone 4-phosphate synthase / GTP cyclohydrolase II: RI060_35300, ribA (RI060_06480).
2) 2,5-Diamino-6-(5-phospho-D-ribosylamino)pyrimidin-4(3H)-one => 5-Amino-6-(5'-phosphoribosylamino)uracil. Reaction R03459. No gene is listed for this step.
3) 5-Amino-6-(5'-phosphoribosylamino)uracil => 5-Amino-6-(5'-phospho-D-ribitylamino)uracil. Reaction R03458. No gene is listed for this step.
4) 5-Amino-6-(5'-phospho-D-ribitylamino)uracil => 5-Amino-6-(1-D-ribitylamino)uracil. Reaction R07280. No gene is listed for this step.
5) New starting compound: D-Ribulose 5-phosphate => L-3,4-Dihydroxybutan-2-one 4-phosphate. D-Ribulose 5-phosphate <=> L-3,4-Dihydroxybutan-2-one 4-phosphate + Formate (R07281, EC 4.1.99.12). Catalysed by 3,4-dihydroxy 2-butanone 4-phosphate synthase / GTP cyclohydrolase II: RI060_35300, ribA.
6) 5-Amino-6-(1-D-ribitylamino)uracil + L-3,4-Dihydroxybutan-2-one 4-phosphate => 6,7-Dimethyl-8-(D-ribityl)lumazine. 5-Amino-6-(1-D-ribitylamino)uracil + L-3,4-Dihydroxybutan-2-one 4-phosphate <=> 6,7-Dimethyl-8-(D-ribityl)lumazine + 2 H2O + Orthophosphate (R04457, EC 2.5.1.78). Catalysed by 6,7-dimethyl-8-ribityllumazine synthase: ribH (RI060_35305).
7) 6,7-Dimethyl-8-(D-ribityl)lumazine => Riboflavin. 2 6,7-Dimethyl-8-(D-ribityl)lumazine <=> Riboflavin + 5-Amino-6-(1-D-ribitylamino)uracil (R00066, EC 2.5.1.9). Catalysed by riboflavin synthase: RI060_35290.
8) Riboflavin => FMN. ATP + Riboflavin <=> ADP + FMN (R00549, EC 2.7.1.26). Catalysed by riboflavin kinase / FMN adenylyltransferase: RI060_10995.
9) FMN => FAD. ATP + FMN <=> Diphosphate + FAD (R00161, EC 2.7.7.2). Catalysed by riboflavin kinase / FMN adenylyltransferase: RI060_10995.

Further reactions
  Dimethylallyl phosphate + Reduced FMN => Prenylated FMNH2. Dimethylallyl phosphate + Reduced FMN <=> Prenylated FMNH2 + Orthophosphate (R11225, EC 2.5.1.129). Catalysed by flavin prenyltransferase: RI060_17355.
  FMN => Reduced FMN. Reduced FMN + NADP+ <=> FMN + NADPH + H+ (R05706, EC 1.5.1.38). Catalysed by FMN reductase: ssuE (RI060_01785).
